Subunit: EIF3J
Organism: Homo sapiens

Predicted complexes listed under this subunit:
1. EIF3J, CSNK2A2, GPATCH2, VSX1, ZMYND8 [hu.MAP2]
2. EIF3J, CSNK2A2, NKAPD1, GPATCH2, ZMYND8 [hu.MAP2]
3. EIF3J, ELL, VPS36, CCDC124, CHMP6, SNF8, VPS25 [Compleat, NetworkBlast]